Galactose metabolism - Bordetella trematum
KEGG pathway btrm00052
Organism: Bordetella trematum (Prokaryotes > Bacteria > Betaproteobacteria > Bordetella)
Genes are placed on KEGG's reference pathway by orthology. The organism may not use every step.
Only part of this genome's gene assignments is listed here.
Class: Metabolism > Carbohydrate metabolism

Reactions:
  D-Galactonate => 2-Dehydro-3-deoxy-D-galactonate. D-Galactonate <=> 2-Dehydro-3-deoxy-D-galactonate + H2O (R03033, EC 4.2.1.6). Catalysed by galactonate dehydratase: dgoD (SAMEA390648700632).
  D-Glucose 1-phosphate <=> UDP-glucose. UTP + D-Glucose 1-phosphate <=> Diphosphate + UDP-glucose (R00289, EC 2.7.7.9). Catalysed by UTP--glucose-1-phosphate uridylyltransferase: gtaB (SAMEA390648700353).
  D-Glucose 1-phosphate <=> alpha-D-Glucose 6-phosphate (R00959, EC 5.4.2.2). Catalysed by phosphomannomutase / phosphoglucomutase: pgm (SAMEA390648701810).
